Pathway: Vancomycin resistance - Corynebacterium endometrii
KEGG pathway cee01502
Organism: Corynebacterium endometrii (Prokaryotes > Bacteria > Actinomycetota > Corynebacterium)
The steps and any description are KEGG's general ones. This genome's genes are matched to them by orthology.
Class: Human Diseases > Drug resistance: antimicrobial

Vancomycin (VCM) is a glycopeptide antibiotic agent that inhibits the synthesis of peptidolgycan in the production of bacterial cell walls. It is active in most Gram-positive bacteria and acts by binding to the D-Ala-D-Ala C-terminus of pentapeptide, thus blocking the addition of subunits to the peptidoglycan backbone. The resistance to VCM was first described among enterococci in the late 1980s in Europe. Subsequently, vancomycin-resistant enteococci (VRE) have been observed in many countries. The genes encoding resistance are carried on plasmids that can tranfer themselves from cell to cell and on tranponsons that can jump from plamids to the chromosome. Up to now, at least six resistance operon types are characterized, namely VanA, VanB, VanC, VanD, VanE and VanG. The VanA and VanB operons are detected on plasmids or in the chromosome, whereas the rest are found in the chromosome. In addition, Streptomyces, which is non-pathogenic, non-glycopeptide-producing actinomycete, also shows high-level resistance to VCM. In Streptomyces, novel genes (vanK and vanJ) are characterized with no counterparts found in the resistance clusters of pathogenic bacteria. The expression of vancomycin resistance pathway is induced by the VanS-VanR two component system, and D-Ala-D-Lac or D-Ala-D-Ser dipsipeptides are formed in place of D-Ala-D-Ala dipeptide. Thus, VCM cannot bind to pentadepsipeptide[D-Lac] or pentadepsipeptide[D-Ser]. The D-Ala-D-Lac variation shows high levels of resistance to VCM, especially in VanA type, wheras the D-Ala-D-Ser variation shows low levels of resistance. The modified pepidoglycan can interact with cross-linking enzymes (PBPs), thus cell wall is successfully formed.

Genes:
ddpX (CENDO_00370): D-alanyl-D-alanine dipeptidase [K08641; EC 3.4.13.22]
ddl (CENDO_05205): D-alanine--D-alanine ligase [K01921; EC 6.3.2.4]
alr (CENDO_02230): Alanine racemase [K01775; EC 5.1.1.1]
murF (CENDO_07660): UDP-N-acetylmuramoyl-tripeptide--D-alanyl-D-alanine ligase [K01929; EC 6.3.2.10]
mraY (CENDO_07655): Phospho-N-acetylmuramoyl-pentapeptide-transferase [K01000; EC 2.7.8.13]
murG (CENDO_07640): UDP-N-acetylglucosamine--N-acetylmuramyl-(pentapeptide) pyrophosphoryl-undecaprenol N-acetylglucosamine transferase [K02563; EC 2.4.1.227]
